UDP-N-acetyl-alpha-D-glucosamine biosynthesis in Kribbella pittospori

Class: Nucleotide-sugar biosynthesis. Proteins placed by automatic annotation (unreviewed entries).

Sub-pathway: UDP-N-acetyl-alpha-D-glucosamine from N-acetyl-alpha-D-glucosamine 1-phosphate
Step 1 of 1: UDP-N-acetylglucosamine diphosphorylase (EC 2.7.7.23); glucosamine-1-phosphate N-acetyltransferase (EC 2.3.1.157). Genes: glmU (E0H73_33060, A0A4R0KEL2)
  N-acetyl-alpha-D-glucosamine 1-phosphate + UTP + H(+) = UDP-N-acetyl-alpha-D-glucosamine + diphosphate [RHEA:13509]
  alpha-D-glucosamine 1-phosphate + acetyl-CoA = N-acetyl-alpha-D-glucosamine 1-phosphate + CoA + H(+) [RHEA:13725]
